A KEGG organism pathway
Organism: Methylocystis parvus (Prokaryotes > Bacteria > Alphaproteobacteria > Methylocystis)
Projected from a reference pathway through KEGG orthologs, so not all of it need apply to this organism.
Only part of this genome's gene assignments is listed here.

## Reaction sequence 1
(1) Propanoyl-CoA => (S)-Methylmalonyl-CoA. ATP + Propanoyl-CoA + HCO3- <=> ADP + Orthophosphate + (S)-Methylmalonyl-CoA (R01859, EC 6.4.1.3). Catalysed by propionyl-CoA carboxylase alpha subunit: F7D14_00075; propionyl-CoA carboxylase beta subunit: F7D14_02710.
(2) (S)-Methylmalonyl-CoA <=> (R)-Methylmalonyl-CoA. (R)-Methylmalonyl-CoA <=> (S)-Methylmalonyl-CoA (R02765, EC 5.1.99.1). Catalysed by methylmalonyl-CoA/ethylmalonyl-CoA epimerase: mce (F7D14_10260).
(3) (R)-Methylmalonyl-CoA <=> Succinyl-CoA (R00833, EC 5.4.99.2). Catalysed by methylmalonyl-CoA mutase: F7D14_02555, scpA (F7D14_03885).

## Further reactions
- Propenoyl-CoA <=> 3-Hydroxypropionyl-CoA. 3-Hydroxypropionyl-CoA <=> Propenoyl-CoA + H2O (R03045, EC 4.2.1.17). Catalysed by enoyl-CoA hydratase: F7D14_00015; 3-hydroxyacyl-CoA dehydrogenase / enoyl-CoA hydratase / 3-hydroxybutyryl-CoA epimerase: F7D14_10560.
- 3-Oxopropanoate => Acetyl-CoA. 3-Oxopropanoate + CoA + NAD+ <=> Acetyl-CoA + CO2 + NADH + H+ (R00705, EC 1.2.1.18, 1.2.1.27). Catalysed by malonate-semialdehyde dehydrogenase (acetylating) / methylmalonate-semialdehyde dehydrogenase: F7D14_10380.
- 3-Oxopropanoate => Acetyl-CoA. 3-Oxopropanoate + CoA + NADP+ <=> Acetyl-CoA + CO2 + NADPH + H+ (R00706, EC 1.2.1.18). Catalysed by malonate-semialdehyde dehydrogenase (acetylating) / methylmalonate-semialdehyde dehydrogenase: F7D14_10380.
- (Z)-But-2-ene-1,2,3-tricarboxylate <=> (2S,3R)-3-Hydroxybutane-1,2,3-tricarboxylate. (2S,3R)-3-Hydroxybutane-1,2,3-tricarboxylate <=> (Z)-But-2-ene-1,2,3-tricarboxylate + H2O (R04425, EC 4.2.1.99). Catalysed by aconitate hydratase A / 2-methylisocitrate dehydratase: acnA (F7D14_05485).
- Propanoyl-CoA <=> Propionyladenylate. Propionyladenylate + CoA <=> AMP + Propanoyl-CoA (R00926, EC 6.2.1.1). Catalysed by acetyl-CoA synthetase: acs (F7D14_05880).
- Propionyladenylate <=> Propanoate. ATP + Propanoate <=> Diphosphate + Propionyladenylate (R01354, EC 6.2.1.1). Catalysed by acetyl-CoA synthetase: acs.
- Propanoyl phosphate <=> Propanoyl-CoA. Propanoyl-CoA + Orthophosphate <=> Propanoyl phosphate + CoA (R00921, EC 2.3.1.8). Catalysed by phosphate acetyltransferase: F7D14_08835, F7D14_11465.
- Thiamin diphosphate + 2-Oxobutanoate => 2-(alpha-Hydroxypropyl)thiamine diphosphate. 2-Oxobutanoate + Thiamin diphosphate <=> 2-(alpha-Hydroxypropyl)thiamine diphosphate + CO2 (R10996, EC 1.2.4.4). Catalysed by 2-oxoisovalerate dehydrogenase E1 component subunit alpha: pdhA (F7D14_10455); 2-oxoisovalerate dehydrogenase E1 component subunit beta: F7D14_10460.
- 2-(alpha-Hydroxypropyl)thiamine diphosphate + Enzyme N6-(lipoyl)lysine <=> Enzyme N6-(S-propyldihydrolipoyl)lysine + Thiamin diphosphate (R10997, EC 1.2.4.4). Catalysed by 2-oxoisovalerate dehydrogenase E1 component subunit alpha: pdhA; 2-oxoisovalerate dehydrogenase E1 component subunit beta: F7D14_10460.
- Enzyme N6-(S-propyldihydrolipoyl)lysine => Enzyme N6-(dihydrolipoyl)lysine + Propanoyl-CoA. Propanoyl-CoA + Enzyme N6-(dihydrolipoyl)lysine <=> CoA + Enzyme N6-(S-propyldihydrolipoyl)lysine (R10998, EC 2.3.1.168). Catalysed by 2-oxoisovalerate dehydrogenase E2 component (dihydrolipoyl transacylase): F7D14_10465.
- Enzyme N6-(dihydrolipoyl)lysine => Enzyme N6-(lipoyl)lysine. Enzyme N6-(dihydrolipoyl)lysine + NAD+ <=> Enzyme N6-(lipoyl)lysine + NADH + H+ (R07618, EC 1.8.1.4). Catalysed by dihydrolipoyl dehydrogenase: lpdA (F7D14_01030), F7D14_02350.
- Propanoate <=> Propanoyl-CoA. Acetyl-CoA + Propanoate <=> Acetate + Propanoyl-CoA (R00928, EC 2.8.3.1). Catalysed by propionate CoA-transferase: F7D14_06485.
- Propanoate <=> Propanoyl phosphate. ATP + Propanoate <=> ADP + Propanoyl phosphate (R01353, EC 2.7.2.1). Catalysed by acetate kinase: F7D14_03905, F7D14_08825, F7D14_09860.
- Acetyl-CoA => Malonyl-CoA. ATP + Acetyl-CoA + HCO3- <=> ADP + Orthophosphate + Malonyl-CoA (R00742, EC 6.4.1.2). Catalysed by acetyl-CoA carboxylase, biotin carboxylase subunit: accC (F7D14_14365); acetyl-CoA carboxylase carboxyl transferase subunit alpha: F7D14_13350; acetyl-CoA carboxylase carboxyl transferase subunit beta: F7D14_11895; acetyl-CoA carboxylase biotin carboxyl carrier protein: accB (F7D14_14370).
- (S)-Methylmalonate semialdehyde => Propanoyl-CoA. (S)-Methylmalonate semialdehyde + CoA + NAD+ <=> Propanoyl-CoA + CO2 + NADH + H+ (R00935, EC 1.2.1.27). Catalysed by malonate-semialdehyde dehydrogenase (acetylating) / methylmalonate-semialdehyde dehydrogenase: F7D14_10380.
- Succinate <=> Succinyl-CoA. ATP + Succinate + CoA <=> ADP + Orthophosphate + Succinyl-CoA (R00405, EC 6.2.1.5). Catalysed by succinyl-CoA synthetase alpha subunit: sucD (F7D14_03830); succinyl-CoA synthetase beta subunit: sucC (F7D14_12140).
- (S)-Lactate <=> Lactoyl-CoA. Lactoyl-CoA + Propanoate <=> (S)-Lactate + Propanoyl-CoA (R01449, EC 2.8.3.1). Catalysed by propionate CoA-transferase: F7D14_06485.

Name of this pathway: Propanoate metabolism - Methylocystis parvus
KEGG pathway mpar00640
Class: Metabolism > Carbohydrate metabolism

## Modules complete in this genome
- Propanoyl-CoA metabolism, propanoyl-CoA => succinyl-CoA (M00741)
